Protein lipoylation via endogenous pathway in Streptomyces himastatinicus ATCC 53653

Class: Protein modification. Proteins placed by automatic annotation (unreviewed entries).

Sub-pathway: protein N(6)-(lipoyl)lysine from octanoyl-[acyl-carrier-protein]
Step 1 of 2: lipoyl(octanoyl) transferase (EC 2.3.1.181). Genes: lipB (SSOG_06466, D9W8X0)
  octanoyl-[ACP] + L-lysyl-[protein] = N(6)-octanoyl-L-lysyl-[protein] + holo-[ACP] + H(+) [RHEA:17665]
Step 2 of 2: lipoyl synthase (EC 2.8.1.8). Genes: lipA (SSOG_06465, D9W7E0)
  [[Fe-S] cluster scaffold protein carrying a second [4Fe-4S](2+) cluster] + N(6)-octanoyl-L-lysyl-[protein] + 2 oxidized [2Fe-2S]-[ferredoxin] + 2 S-adenosyl-L-methionine + 4 H(+) = [[Fe-S] cluster scaffold protein] + N(6)-[(R)-dihydrolipoyl]-L-lysyl-[protein] + 4 Fe(3+) + 2 hydrogen sulfide + 2 5'-deoxyadenosine + 2 L-methionine + 2 reduced [2Fe-2S]-[ferredoxin] [RHEA:16585]
